Fatty Acid Degradation in Rubneribacter badeniensis
Subsystem of 2070688.3 (emmamglass/ProbioticsAndWomensHealth), a genome-scale metabolic model of Rubneribacter badeniensis. It holds 6 reactions and 8 genes.
The model file names no subsystems; reactions are grouped by the subsystem or pathway that their identifiers have in BiGG, VMH, KEGG or MetaCyc, so a group may be only a fragment of its pathway.
Gene identifiers with a prefix, such as fnu:FN1424, appear to be sequence matches in KEGG and can belong to other species.

reaction | equation | compartment | EC | gene rule | PMID
rxn31412_c: Butanoyl-CoA:oxygen 2-oxidoreductase | Butyryl-CoA + FAD ⇌ Crotonyl-CoA + FADH2 | cytosol | 1.3.3.6, 1.3.8.1, 1.3.99.- | fnu:FN1424 or ank:AnaeK_2192 or hmn:HM131_03980 or bts:Btus_1728 | -
rxn05871_c: primary_alcohol:NAD+ oxidoreductase | 1-Alcohol + NAD ⇌ NADH + H+ + RCHO | cytosol | 1.1.1.1, 1.1.1.71 | bfr:BF1290 or ele:Elen_2478 | -
rxn15053_c: Aldehyde:NAD+ oxidoreductase | H2O + NAD + RCHO ⇌ Fatty acid + NADH + 2 H+ | cytosol | 1.2.1.3, 1.2.1.5 | ele:Elen_1838 or eyy:EGYY_06650 | -
rxn31441_c: Lauroyl-CoA:(acceptor) 2,3-oxidoreductase | (2E)-Dodecenoyl-CoA + FADH2 → Lauroyl-CoA + FAD | cytosol | 1.3.3.6, 1.3.99.-, 1.3.99.13 | bts:Btus_1728 | -
rxn31439_c: Octanoyl-CoA:oxygen 2-oxidoreductase | (2E)-Octenoyl-CoA + FADH2 → Octanoyl-CoA + FAD | cytosol | 1.3.3.6, 1.3.99.-, 1.3.99.13 | bts:Btus_1728 | -
rxn31451_c: Decanoyl-CoA:(acceptor) 2,3-oxidoreductase | (2E)-Decenoyl-CoA + FADH2 → Decanoyl-CoA + FAD | cytosol | 1.3.3.6, 1.3.99.-, 1.3.99.13 | bts:Btus_1728 | -

Genes: fnu:FN1424, ank:AnaeK_2192, hmn:HM131_03980, bts:Btus_1728, bfr:BF1290, ele:Elen_2478, ele:Elen_1838, eyy:EGYY_06650